trans-3-hydroxy-L-proline degradation in Hypericibacter adhaerens
Subsystem of Hypericibacter-adhaerens (paromita98/RECONSTRUCTION-OF-GENOME-SCALE-METABOLIC-MODEL), a genome-scale metabolic model of Hypericibacter adhaerens. It holds 5 reactions and 3 genes.

1. L-Pipecolate:NAD+ 2-oxidoreductase, EC 1.5.1.49, 1.5.1.1
   NAD + L-Pipecolate -> 2 H+ + NADH + delta1-Piperideine-2-carboxylate  (cytosol)
   KEGG R02201; MetaNetX MNXR94712

2. L-Pipecolate:NADP+ 2-oxidoreductase, EC 1.5.1.49, 1.5.1.1
   NADP + L-Pipecolate -> 2 H+ + NADPH + delta1-Piperideine-2-carboxylate  (cytosol)
   KEGG R02203; MetaNetX MNXR94711

3. trans-L-3-Hydroxyproline hydro-lyase, EC 4.2.1.77
   trans-L-3-Hydroxyproline -> H2O + 1-Pyrroline-2-carboxylate  (cytosol)
   Genes: NZ_CP042582_1_2952589_2951588 or NZ_CP042582_1_4458248_4459246 or NZ_CP042582_1_5371314_5370337
   KEGG R04374; MetaNetX MNXR108851

4. L-proline:NAD+ 2-oxidoreductase, EC 1.5.1.49, 1.5.1.1
   2 H+ + NADH + 1-Pyrroline-2-carboxylate -> NAD + L-Proline  (cytosol)
   KEGG R01246; MetaNetX MNXR106883

5. L-proline:NADP+ 2-oxidoreductase, EC 1.5.1.49, 1.5.1.1
   2 H+ + NADPH + 1-Pyrroline-2-carboxylate -> NADP + L-Proline  (cytosol)
   KEGG R01249; MetaNetX MNXR106884